Pathway: Valine, leucine and isoleucine degradation - Mycoplasmoides fastidiosum
KEGG pathway mfd00280
Organism: Mycoplasmoides fastidiosum (Prokaryotes > Bacteria > Mycoplasmatota > Mycoplasmoides)
Genes are placed on KEGG's reference pathway by orthology. The organism may not use every step.
Class: Metabolism > Amino acid metabolism

Reactions:
* Enzyme N6-(dihydrolipoyl)lysine => Enzyme N6-(lipoyl)lysine. Enzyme N6-(dihydrolipoyl)lysine + NAD+ <=> Enzyme N6-(lipoyl)lysine + NADH + H+ (R07618, EC 1.8.1.4). Catalysed by dihydrolipoyl dehydrogenase: lpdA (NPA10_03935).
